Acarbose and validamycin biosynthesis - Cereibacter azotoformans
KEGG pathway cazt00525
Organism: Cereibacter azotoformans (Prokaryotes > Bacteria > Alphaproteobacteria > Cereibacter)
Derived from the reference map by orthology, which does not show that the pathway is active here.
Class: Metabolism > Biosynthesis of other secondary metabolites

## Reactions
- D-Glucose 1-phosphate => dTDP-glucose. dTTP + D-Glucose 1-phosphate <=> Diphosphate + dTDP-glucose (R02328, EC 2.7.7.24). Catalysed by glucose-1-phosphate thymidylyltransferase: rfbA (LV780_19960).
- dTDP-glucose => dTDP-4-oxo-6-deoxy-D-glucose. dTDP-glucose <=> dTDP-4-oxo-6-deoxy-D-glucose + H2O (R06513, EC 4.2.1.46). Catalysed by dTDP-glucose 4,6-dehydratase: rfbB (LV780_19945).
